# Protein biosynthesis > ribosome biogenesis > large ribosomal subunit (LSU) > LSU proteome > component RPL9

Organism: Micromonas commoda
Source: MapMan bin assignment (PLAZA 5.0)

Genes assigned to this bin (1):
- MCO07G519

Identifier: 17.1.2.1.8
Parent bin: Protein biosynthesis > ribosome biogenesis > large ribosomal subunit (LSU) > LSU proteome
